One subsystem of AGORA2 Campylobacter hominis ATCC BAA 381, a genome-scale metabolic model of Campylobacter hominis ATCC BAA 381, version 2.01: 7 reactions and 10 genes.

1. Alanine Racemase, EC 5.1.1.1
   L-alanine ⇌ D-alanine  (cytosol)
   Genes: 360107.7.411.peg
   Rhea 20252; KEGG R00401; MetaNetX MNXR95693

2. D-alanine--D-alanine ligase (EC 6.3.2.4)
   2 D-alanine + ATP → ADP + D-Alanyl-D-alanine + H+ + phosphate  (cytosol)
   Genes: 6666666.58932.peg.573
   MetaNetX MNXR614

3. L-Asparagine Amidohydrolase / Cyanoamino Acid Metabolism / Nitrogen Metabolism Ec:3.5.1.1 Ec:3.5.1.38
   L-asparagine + H2O → L-aspartate + Ammonium  (cytosol)
   Genes: 360107.7.1580_15.peg
   MetaNetX MNXR81754

4. Argininosuccinate Synthase, EC 6.3.4.5
   L-aspartate + ATP + L-citrulline → AMP + N(omega)-(L-Arginino)succinate + H+ + Diphosphate  (cytosol)
   Genes: 360107.7.1022_23.peg
   Rhea 10935; KEGG R01954; MetaNetX MNXR95949

5. Argininosuccinate Lyase, EC 4.3.2.1
   N(omega)-(L-Arginino)succinate ⇌ L-arginine + Fumarate  (cytosol)
   Genes: 360107.7.1424_26.peg or 360107.7.1658_25.peg
   Rhea 24023; KEGG R01086; MetaNetX MNXR95948

6. L-aspartase, EC 4.3.1.1
   L-aspartate → Fumarate + Ammonium  (cytosol)
   Genes: 6666666.58932.peg.1535 or 6666666.58932.peg.994
   Rhea 16604; KEGG R00490; MetaNetX MNXR96099

7. Aspartate Transaminase, EC 2.6.1.1
   2-Oxoglutarate + L-aspartate ⇌ L-glutamate + Oxaloacetate  (cytosol)
   Genes: 360107.7.213.peg or 360107.7.890.peg
   Rhea 21827; KEGG R00355; MetaNetX MNXR96079

Genes: 6666666.58932.peg.573, 360107.7.411.peg, 360107.7.1424_26.peg, 360107.7.1658_25.peg, 360107.7.1022_23.peg, 6666666.58932.peg.1535, 6666666.58932.peg.994, 360107.7.213.peg, 360107.7.890.peg, 360107.7.1580_15.peg

Subsystem: Alanine and aspartate metabolism